A KEGG organism pathway
Organism: Faecalibacterium duncaniae A2165 (Prokaryotes > Bacteria > Clostridia > Faecalibacterium)
The steps and any description are KEGG's general ones. This genome's genes are matched to them by orthology.

Reactions:
L-Aspartate => L-Asparagine. ATP + L-Aspartate + Ammonia <=> AMP + Diphosphate + L-Asparagine (R00483, EC 6.3.1.1). Catalysed by aspartate--ammonia ligase: CG447_10680.
L-Asparagine => L-Aspartate. L-Asparagine + H2O <=> L-Aspartate + Ammonia (R00485, EC 3.5.1.1). Catalysed by L-asparaginase: CG447_09285.
Dhurrin => (S)-4-Hydroxymandelonitrile. Dhurrin + H2O <=> (S)-4-Hydroxymandelonitrile + beta-D-Glucose (R10035, EC 3.2.1.21). Catalysed by beta-glucosidase: CG447_02085, CG447_08580.
Prunasin => Mandelonitrile. Prunasin + H2O <=> Mandelonitrile + D-Glucose (R02558, EC 3.2.1.21). Catalysed by beta-glucosidase: CG447_02085, CG447_08580.
Amygdalin => Prunasin. Prunasin + D-Glucose <=> Amygdalin + H2O (R02985, EC 3.2.1.21). Catalysed by beta-glucosidase: CG447_02085, CG447_08580.
Lotaustralin => (2R)-2-Hydroxy-2-methylbutanenitrile. Lotaustralin + H2O <=> (2R)-2-Hydroxy-2-methylbutanenitrile + beta-D-Glucose (R10039, EC 3.2.1.21). Catalysed by beta-glucosidase: CG447_02085, CG447_08580.
Linamarin => Acetone cyanohydrin. Linamarin + H2O <=> Acetone cyanohydrin + beta-D-Glucose (R10040, EC 3.2.1.21). Catalysed by beta-glucosidase: CG447_02085, CG447_08580.

The pathway described above: Cyanoamino acid metabolism - Faecalibacterium duncaniae A2165
KEGG pathway fpra00460
Class: Metabolism > Metabolism of other amino acids
